Organism: Aestuariivirga litoralis. Proteins placed by automatic annotation (unreviewed entries).

Sub-pathway: AMP from IMP
Step 1 of 2: adenylosuccinate synthase (EC 6.3.4.4). Genes: purA (DK847_01610, A0A2W2AXQ1)
  IMP + L-aspartate + GTP = N(6)-(1,2-dicarboxyethyl)-AMP + GDP + phosphate + 2 H(+) [RHEA:15753]
Step 2 of 2: adenylosuccinate lyase (EC 4.3.2.2). Genes: DK847_18270 (A0A2W2B581)
  (2S)-2-[5-amino-1-(5-phospho-beta-D-ribosyl)imidazole-4-carboxamido]succinate = 5-amino-1-(5-phospho-beta-D-ribosyl)imidazole-4-carboxamide + fumarate [RHEA:23920]
  N(6)-(1,2-dicarboxyethyl)-AMP = fumarate + AMP [RHEA:16853]

Pathway: AMP biosynthesis via de novo pathway (purine metabolism) in Aestuariivirga litoralis.
